Enterobactin biosynthesis in Entomomonas moraniae

Class: Siderophore biosynthesis. Proteins placed by automatic annotation (unreviewed entries).

Member. Genes: DM558_03755 (A0A3S9XBY6)
  apo-[peptidyl-carrier protein] + CoA = holo-[peptidyl-carrier protein] + adenosine 3',5'-bisphosphate + H(+) [RHEA:46228]
  apo-[aryl-carrier protein] + CoA = holo-[aryl-carrier protein] + adenosine 3',5'-bisphosphate + H(+) [RHEA:48404]
